Antigen Presentation: Folding, assembly and peptide loading of class I MHC

Organism: Drosophila melanogaster
Source: Reactome R-DME-983170

Inferred computationally, by protein orthology, from the curated human pathway; names of forms and residue numbers follow that pathway's proteins.

Parent pathway: Class I MHC mediated antigen processing & presentation

Evidence (PubMed): 15224092, 19178136, 12495737, 18926908, 18641646

Steps (the source gives no order):

Reaction 1: Coat Assembly
Reaction: SAR1B:GTP [endoplasmic reticulum membrane] + SEC23:SEC24 [cytosol] => SAR1B:GTP:SEC23:SEC24 [endoplasmic reticulum membrane]
Where:
  SAR1B:GTP = complex of SAR1B, GTP
  SEC23:SEC24 = complex of SEC24, Sec23
  SEC24 = any of Sec24AB, Sec24CD
  SAR1B:GTP:SEC23:SEC24 = complex of SEC23:SEC24, SAR1B:GTP
Evidence (PubMed): 10825291, 10982397

Reaction 2: Trimming of peptides in ER
Reaction: oligopeptide fragment => L-amino acid + oligopeptide
Compartment: endoplasmic reticulum lumen
Catalysed by: ERAP1/2, endopeptidase activity
Where:
  oligopeptide fragment = oligopeptide
  L-amino acid = L-alpha-amino acid zwitterion
  ERAP1/2 = any of Homologues of ERAP2, Homologues of ERAP1
  Homologues of ERAP2 = any of ERAP2 (CG4467), ERAP2 (CG5849)
  Homologues of ERAP1 = any of ERAP1 (CG4467), ERAP1 (CG5849)
Evidence (PubMed): 12436110, 17088086, 12436109

Members (6): CG4467, CG5849, Sar1, Sec23, Sec24AB, Sec24CD